Organism: Oropetium thomaeum
Source: MapMan bin assignment (PLAZA 5.0)

Genes assigned to this bin (1):
- Ot_Chr3_gn34128

MapMan bin: Amino acid metabolism > biosynthesis > glutamate family > histidine > histidinol-phosphate phosphatase
Identifier: 4.1.1.2.8
Parent bin: Amino acid metabolism > biosynthesis > glutamate family > histidine
